XMP biosynthesis via salvage pathway in Lactococcus allomyrinae

Class: Purine metabolism. Proteins placed by automatic annotation (unreviewed entries).

Sub-pathway: XMP from xanthine
Step 1 of 1: xanthine phosphoribosyltransferase (EC 2.4.2.22). Genes: xpt (D7I46_04025, A0A387BFY5)
  XMP + diphosphate = xanthine + 5-phospho-alpha-D-ribose 1-diphosphate [RHEA:10800]
